Sucrose metabolism in Streptococcus equi subsp. equi 4047

Class: Glycan biosynthesis. Proteins placed by automatic annotation (unreviewed entries).

Other members. Genes: SEQ_0430 (C0MBY8)
